Styrene degradation - Mesorhizobium sp. WSM1497
KEGG pathway mesw00643
Organism: Mesorhizobium sp. WSM1497 (Prokaryotes > Bacteria > Alphaproteobacteria > Mesorhizobium)
Genes are placed on KEGG's reference pathway by orthology. The organism may not use every step.
Class: Metabolism > Xenobiotics biodegradation and metabolism

## Reactions
  Homogentisate => 4-Maleylacetoacetate. Homogentisate + Oxygen <=> 4-Maleylacetoacetate (R02519, EC 1.13.11.5). Catalysed by homogentisate 1,2-dioxygenase: A9K65_025085.
  4-Maleylacetoacetate <=> 4-Fumarylacetoacetate (R03181, EC 5.2.1.2). Catalysed by maleylacetoacetate isomerase: A9K65_018650.
  4-Fumarylacetoacetate => Fumarate + Acetoacetate. Acetoacetate + Fumarate <=> 4-Fumarylacetoacetate + H2O (R01364, EC 3.7.1.2). Catalysed by fumarylacetoacetate (FAA) hydrolase: A9K65_025075.
  Acrylic acid => Propenoyl-CoA. Acetyl-CoA + Acrylic acid <=> Acetate + Propenoyl-CoA (R05509, EC 2.8.3.12). Catalysed by glutaconate CoA-transferase, subunit A: A9K65_005650; glutaconate CoA-transferase, subunit B: A9K65_005655.
  Lactoyl-CoA => (S)-Lactate. Lactoyl-CoA + Acetate <=> (S)-Lactate + Acetyl-CoA (R05508, EC 2.8.3.1). Catalysed by propionate CoA-transferase: A9K65_009725.
  Acrylonitrile => Acrylamide. Acrylamide <=> Acrylonitrile + H2O (R05379, EC 4.2.1.84). Catalysed by nitrile hydratase subunit alpha: A9K65_017575; nitrile hydratase subunit beta: A9K65_017580.
  Acrylamide => Acrylic acid. Acrylic acid + Ammonia <=> Acrylamide + H2O (R05551, EC 3.5.1.4). Catalysed by amidase: A9K65_003125, A9K65_004655, A9K65_009180, A9K65_009985, A9K65_014695.
  3-Vinylcatechol => 2-Hydroxy-6-oxoocta-2,4,7-trienoate. 3-Vinylcatechol + Oxygen <=> 2-Hydroxy-6-oxoocta-2,4,7-trienoate (R05404, EC 1.13.11.2). Catalysed by catechol 2,3-dioxygenase: A9K65_024065.
  Phenylacetonitrile => 2-Phenylacetamide. Phenylacetonitrile + H2O <=> 2-Phenylacetamide (R07854, EC 4.2.1.84). Catalysed by nitrile hydratase subunit alpha: A9K65_017575; nitrile hydratase subunit beta: A9K65_017580.
  2-Phenylacetamide => Phenylacetic acid. 2-Phenylacetamide + H2O <=> Phenylacetic acid + Ammonia (R02540, EC 3.5.1.4). Catalysed by amidase: A9K65_003125, A9K65_004655, A9K65_009180, A9K65_009985, A9K65_014695.

## Compounds on the reference map, across all species
Fumarate; Acetoacetate; (S)-Lactate; Acrylic acid; Homogentisate; 2-Hydroxy-2,4-pentadienoate; Phenylacetaldehyde; Lactoyl-CoA; Propenoyl-CoA; 4-Maleylacetoacetate; 4-Fumarylacetoacetate; Acrylamide; Acrylonitrile; 2-Phenylacetamide; 3-Hydroxyphenylacetate; 2-Hydroxyphenylacetate; Styrene; Styrene-cis-2,3-dihydrodiol; 3-Vinylcatechol; Phenylacetic acid; 2-Hydroxy-6-oxoocta-2,4,7-trienoate; Phenylacetonitrile; (Z)-Phenylacetaldehyde oxime; (S)-2-Phenyloxirane

## Related pathways
  Citrate cycle (TCA cycle); Phenylalanine metabolism; Benzoate degradation; Pyruvate metabolism; Propanoate metabolism
